One subsystem of Path2Models BMID000000140474, a genome-scale metabolic model of Caldicellulosiruptor hydrothermalis (strain DSM 18901 / VKM B-2411 / 108): 3 reactions and 3 genes.
The model assigns no subsystems; reactions are grouped by the KEGG pathway of their KEGG reaction, so a group may be only a fragment of its pathway. Arrows are two-way because the pipeline did not curate directions.

1. ATP:D-glucose 6-phosphotransferase, EC 2.7.1.1, 2.7.1.2
   H(+) + beta-D-glucose 6-phosphate(2-) + ADP <=> ATP + D-glucopyranose  (intracellular)
   Genes: Calhy_2100
   KEGG R00299

2. FMNH2:NAD+ oxidoreductase, EC 1.5.1.-, 1.5.1.29, 1.5.1.39, 1.5.1.41, 1.5.1.42
   2 H(+) + NADH(2-) + flavin mononucleotide <=> FMNH2 + NAD(+)  (intracellular)
   Genes: MetaCyc_GHA8_2452_MONOMER
   KEGG R05705

3. FMNH2:NADP+ oxidoreductase, EC 1.5.1.-, 1.5.1.29, 1.5.1.38, 1.5.1.39
   2 H(+) + flavin mononucleotide + NADPH <=> FMNH2 + NADP(+)  (intracellular)
   Genes: MetaCyc_GHA8_208_MONOMER
   KEGG R05706

Subsystem: Butirosin and neomycin biosynthesis